Pathway: Tryptophan metabolism - Weeksella virosa
KEGG pathway wvi00380
Organism: Weeksella virosa (Prokaryotes > Bacteria > Bacteroidota > Weeksella)
Genes are placed on KEGG's reference pathway by orthology. The organism may not use every step.
Class: Metabolism > Amino acid metabolism

[Reactions]
* 3-Hydroxyanthranilate => Cinnavalininate. 2 3-Hydroxyanthranilate + 4 Oxygen <=> Cinnavalininate + 2 Superoxide + 2 Hydrogen peroxide + 2 H+ (R02670, EC 1.11.1.6). Catalysed by catalase: Weevi_2052.
* 2-Oxoadipate => Glutaryl-CoA. 2-Oxoadipate + CoA + NAD+ <=> Glutaryl-CoA + CO2 + NADH + H+ (R01933, EC 1.2.1.-). Catalysed by dihydrolipoyl dehydrogenase: Weevi_1637, Weevi_1659; 2-oxoglutarate dehydrogenase E2 component (dihydrolipoamide succinyltransferase): Weevi_0480, Weevi_0717.
* Glutaryl-CoA => Crotonoyl-CoA. Glutaryl-CoA + Electron-transferring flavoprotein <=> Crotonoyl-CoA + Reduced electron-transferring flavoprotein + CO2 (R02488, EC 1.3.8.6). Catalysed by glutaryl-CoA dehydrogenase: Weevi_2015, Weevi_0197.
* Acetoacetyl-CoA => Acetyl-CoA. 2 Acetyl-CoA <=> CoA + Acetoacetyl-CoA (R00238, EC 2.3.1.9). Catalysed by acetyl-CoA C-acetyltransferase: Weevi_1938.
